Organism: Pseudooceanicola albus. Proteins placed by automatic annotation (unreviewed entries).

Sub-pathway: dUMP from dCTP (dUTP route)
Step 2 of 2: dUTP diphosphatase (EC 3.6.1.23). Genes: dut (GR170_09640, A0A6L7G3L3)
  dUTP + H2O = dUMP + diphosphate + H(+) [RHEA:10248]

Pathway: dUMP biosynthesis (pyrimidine metabolism) in Pseudooceanicola albus.
